Pathway: Pyruvate metabolism - Actinobacteria bacterium
KEGG pathway abai00620
Organism: Actinobacteria bacterium (Prokaryotes > Bacteria > Actinomycetota > unclassified Actinomycetes)
Projected from a reference pathway through KEGG orthologs, so not all of it need apply to this organism.
Class: Metabolism > Carbohydrate metabolism

[Pyruvate oxidation, pyruvate => acetyl-CoA (module M00307, complete in this genome)]
1. Pyruvate + Thiamin diphosphate => 2-(alpha-Hydroxyethyl)thiamine diphosphate. Pyruvate + Thiamin diphosphate <=> 2-(alpha-Hydroxyethyl)thiamine diphosphate + CO2 (R00014, EC 1.2.4.1). Catalysed by pyruvate dehydrogenase E1 component: IMCC26256_111271.
2. 2-(alpha-Hydroxyethyl)thiamine diphosphate + Enzyme N6-(lipoyl)lysine <=> [Dihydrolipoyllysine-residue acetyltransferase] S-acetyldihydrolipoyllysine + Thiamin diphosphate (R03270, EC 1.2.4.1). Catalysed by pyruvate dehydrogenase E1 component: IMCC26256_111271.
3. [Dihydrolipoyllysine-residue acetyltransferase] S-acetyldihydrolipoyllysine <=> Acetyl-CoA + Enzyme N6-(dihydrolipoyl)lysine. Acetyl-CoA + Enzyme N6-(dihydrolipoyl)lysine <=> CoA + [Dihydrolipoyllysine-residue acetyltransferase] S-acetyldihydrolipoyllysine (R02569, EC 2.3.1.12). Catalysed by pyruvate dehydrogenase E2 component (dihydrolipoyllysine-residue acetyltransferase): IMCC26256_111947.
  Alternative to steps 1-3: Pyruvate => Acetyl-CoA. Pyruvate + CoA + NAD+ <=> Acetyl-CoA + CO2 + NADH + H+ (R00209, EC 1.2.1.104). Catalysed by pyruvate dehydrogenase E1 component: IMCC26256_111271; dihydrolipoyl dehydrogenase: IMCC26256_111948; pyruvate dehydrogenase E2 component (dihydrolipoyllysine-residue acetyltransferase): IMCC26256_111947. Alternatively: 2 Reduced ferredoxin + Acetyl-CoA + CO2 + 2 H+ <=> 2 Oxidized ferredoxin + Pyruvate + CoA (R01196, EC 1.2.7.11). Catalysed by 2-oxoglutarate/2-oxoacid ferredoxin oxidoreductase subunit alpha: IMCC26256_111088; 2-oxoglutarate/2-oxoacid ferredoxin oxidoreductase subunit beta: IMCC26256_111089.
4. Enzyme N6-(dihydrolipoyl)lysine <=> Enzyme N6-(lipoyl)lysine. Enzyme N6-(dihydrolipoyl)lysine + NAD+ <=> Enzyme N6-(lipoyl)lysine + NADH + H+ (R07618, EC 1.8.1.4). Catalysed by dihydrolipoyl dehydrogenase: IMCC26256_111948.

[Further reactions]
  Pyruvate <=> Phosphoenolpyruvate. ATP + Pyruvate + Orthophosphate <=> AMP + Phosphoenolpyruvate + Diphosphate (R00206, EC 2.7.9.1). Catalysed by pyruvate, orthophosphate dikinase: IMCC26256_111462.
  Oxaloacetate <=> (S)-Malate. (S)-Malate + NAD+ <=> Oxaloacetate + NADH + H+ (R00342, EC 1.1.1.37). Catalysed by malate dehydrogenase: IMCC26256_112037.
  Acetyl phosphate => Acetate. Acetyl phosphate + H2O <=> Acetate + Orthophosphate (R00317, EC 3.6.1.7). Catalysed by acylphosphatase: IMCC26256_11772.
  Acetate <=> Acetyl adenylate. ATP + Acetate <=> Diphosphate + Acetyl adenylate (R00316, EC 6.2.1.1). Catalysed by acetyl-CoA synthetase: IMCC26256_112177.
  Acetyl adenylate <=> Acetyl-CoA. Acetyl adenylate + CoA <=> AMP + Acetyl-CoA (R00236, EC 6.2.1.1). Catalysed by acetyl-CoA synthetase: IMCC26256_112177.
  Acetyl-CoA => Acetoacetyl-CoA. 2 Acetyl-CoA <=> CoA + Acetoacetyl-CoA (R00238, EC 2.3.1.16, 2.3.1.9). Catalysed by acetyl-CoA C-acetyltransferase: IMCC26256_111355, IMCC26256_11568, IMCC26256_111702, IMCC26256_11715, IMCC26256_111792, IMCC26256_111842, IMCC26256_11919.
  Acetyl-CoA => Malonyl-CoA. ATP + Acetyl-CoA + HCO3- <=> ADP + Orthophosphate + Malonyl-CoA (R00742, EC 6.4.1.2). Catalysed by acetyl-CoA carboxylase biotin carboxyl carrier protein: IMCC26256_111780; acetyl-CoA/propionyl-CoA/long-chain acyl-CoA carboxylase, biotin carboxylase, biotin carboxyl carrier protein: IMCC26256_111658.
  Acetyl-CoA => alpha-Isopropylmalate. alpha-Isopropylmalate + CoA <=> Acetyl-CoA + 3-Methyl-2-oxobutanoic acid + H2O (R01213, EC 2.3.3.13). Catalysed by 2-isopropylmalate synthase: IMCC26256_11666, IMCC26256_11681.
  Oxaloacetate <=> Phosphoenolpyruvate. GTP + Oxaloacetate <=> GDP + Phosphoenolpyruvate + CO2 (R00431, EC 4.1.1.32). Catalysed by phosphoenolpyruvate carboxykinase (GTP): IMCC26256_11758.
  Oxaloacetate <=> Phosphoenolpyruvate. ITP + Oxaloacetate <=> IDP + Phosphoenolpyruvate + CO2 (R00726, EC 4.1.1.32). Catalysed by phosphoenolpyruvate carboxykinase (GTP): IMCC26256_11758.
  (S)-Malate <=> Fumarate. (S)-Malate <=> Fumarate + H2O (R01082, EC 4.2.1.2). Catalysed by fumarate hydratase, class II: IMCC26256_11875.
  Acetaldehyde <=> Acetate. Acetaldehyde + NAD+ + H2O <=> Acetate + NADH + H+ (R00710, EC 1.2.1.3). Catalysed by aldehyde dehydrogenase (NAD+): IMCC26256_111389, IMCC26256_1124, IMCC26256_11890, IMCC26256_11645.
  Ethanol <=> Acetaldehyde. Ethanol + NAD+ <=> Acetaldehyde + NADH + H+ (R00754, EC 1.1.1.1). Catalysed by S-(hydroxymethyl)glutathione dehydrogenase / alcohol dehydrogenase: IMCC26256_11642.

[Compounds on the reference map, across all species]
Pyruvate; Acetyl-CoA; Acetate; Oxaloacetate; Succinate; Formate; Thiamin diphosphate; Phosphoenolpyruvate; Malonyl-CoA; Acetaldehyde; Fumarate; (S)-Malate; (S)-Lactate; Acetyl phosphate; (R)-Lactate; Acetoacetyl-CoA; (S)-Lactaldehyde; Ethanol; Methylglyoxal; (R)-Lactaldehyde; (R)-2-Hydroxybutane-1,2,4-tricarboxylate; (R)-2-Ethylmalate; alpha-Isopropylmalate; Acetylenedicarboxylate; (R)-S-Lactoylglutathione; 2-Hydroxyethylenedicarboxylate; 2-(alpha-Hydroxyethyl)thiamine diphosphate; Acetyl adenylate; 2-Propylmalate; Enzyme N6-(lipoyl)lysine; Enzyme N6-(dihydrolipoyl)lysine; [Dihydrolipoyllysine-residue acetyltransferase] S-acetyldihydrolipoyllysine

[Modules complete in this genome]
  Pyruvate oxidation, pyruvate => acetyl-CoA (M00307)

[Related pathways]
  Glycolysis / Gluconeogenesis; Citrate cycle (TCA cycle); Fatty acid biosynthesis; Alanine, aspartate and glutamate metabolism; Glycine, serine and threonine metabolism; Valine, leucine and isoleucine biosynthesis; Lysine biosynthesis; Glyoxylate and dicarboxylate metabolism; Propanoate metabolism; Butanoate metabolism; Nicotinate and nicotinamide metabolism
